Tricarboxylic acid cycle in Desulfobaculum xiamenense

Class: Carbohydrate metabolism. Proteins placed by automatic annotation (unreviewed entries).

Sub-pathway: (S)-malate from fumarate
Step 1 of 1: fumarate hydratase (EC 4.2.1.2). Genes: fumC (GGQ74_002534, A0A846QL66)
  (S)-malate = fumarate + H2O [RHEA:12460]

Sub-pathway: isocitrate from oxaloacetate
Step 2 of 2: aconitate hydratase (EC 4.2.1.3). Genes: GGQ74_002493 (A0A846QP81)
  citrate = D-threo-isocitrate [RHEA:10336]

Sub-pathway: succinate from succinyl-CoA (ligase route)
Step 1 of 1: succinate--CoA ligase (ADP-forming) (EC 6.2.1.5). Genes: GGQ74_002462 (A0A846QVY0)
  succinate + ATP + CoA = succinyl-CoA + ADP + phosphate [RHEA:17661]
